4 hydroxyphenylacetate catabolism in Clostridium citroniae WAL 17108
Subsystem of EMBL GEMs Clostridium citroniae WAL 17108, a genome-scale metabolic model of Clostridium citroniae WAL 17108. It holds 5 reactions and 4 genes.
The model file names no subsystems; reactions are grouped by the subsystem or pathway that their identifiers have in BiGG, VMH, KEGG or MetaCyc, so a group may be only a fragment of its pathway.

1. 3 4 dihydroxyphenylacetate 2 3 dioxygenase, EC 1.13.11.15
   O2 + 3-4-Dihydroxyphenylacetate => H+ + 2-Hydroxy-5-carboxymethylmuconate-Semialdehyde  (cytosol)

2. 4 carboxy 2 hydroxymuconate 6 semialdehyde dehydrogenase, EC 1.2.1.60
   H2O + NAD+ + 2-Hydroxy-5-carboxymethylmuconate-Semialdehyde => 2 H+ + NADH + 5-Carboxymethyl-2-hydroxymuconate  (cytosol)
   Genes: WP_007865342.1

3. 5 carboxy 2 oxohept 3 enedioate decarboxylation
   H+ + 5-Carboxy-2-oxohept-3-enedioate => CO2 + 2-Hydroxyhepta-2-4-dienedioate  (cytosol)
   Genes: WP_007862009.1

4. 2hh24dd hydratase
   H2O + 2-Hydroxyhepta-2-4-dienedioate => 4-Hydroxy-2-ketopimelate  (cytosol)
   Genes: WP_007862137.1

5. 4h2kpi Lyase, EC 4.1.2.52
   4-Hydroxy-2-ketopimelate => Pyruvate + Succinic semialdehyde  (cytosol)
   Genes: WP_007861350.1